Lipid metabolism > glycerolipid biosynthesis > phosphatidylcholine > phosphatidylcholine:diacylglycerol cholinephosphotransferase (PDCT)
Vanilla planifolia, MapMan bin assignment (PLAZA 5.0)

Identifier: 5.2.5.7
Parent bin: Lipid metabolism > glycerolipid biosynthesis > phosphatidylcholine

Genes assigned to this bin (1):
- HPP92_023144
